TCA cycle in Marinagarivorans cellulosilyticus GE09

Genome GCF_021655555.1 (Gammaproteobacteria); 12 of 16 orthologous groups present.

- GltA, Citrate synthase (COG0372; EC 2.3.3.16): MARGE09_RS13085 (WP_236982556.1, 429 aa)
  oxaloacetate + acetyl-CoA + H2O = citrate + CoA + H(+)
- AcnB, Aconitase B (COG1049; EC 4.2.1.3): MARGE09_RS12295 (WP_236982314.1, 874 aa)
  citrate = D-threo-isocitrate
- IcdM, Isocitrate dehydrogenase (COG2838; EC 1.1.1.42): MARGE09_RS09470 (WP_236987090.1, 740 aa)
  D-threo-isocitrate + NADP(+) = 2-oxoglutarate + CO2 + NADPH
- LeuB, Isocitrate dehydrogenase (COG0473; EC 1.1.1.42): MARGE09_RS04800 (WP_236987451.1, 357 aa)
  D-threo-isocitrate + NADP(+) = 2-oxoglutarate + CO2 + NADPH
- SucA, 2-oxoglutarate dehydrogenase complex, dehydrogenase (E1) component (COG0567; EC 1.2.4.2): MARGE09_RS13060 (WP_236982549.1, 946 aa)
  N(6)-[(R)-lipoyl]-L-lysyl-[protein] + 2-oxoglutarate + H(+) = N(6)-[(R)-S(8)-succinyldihydrolipoyl]-L-lysyl-[protein] + CO2
- SucD, Succinyl-CoA synthetase, alpha subunit (COG0074; EC 6.2.1.5): MARGE09_RS13040 (WP_236982545.1, 290 aa)
  succinate + ATP + CoA = succinyl-CoA + ADP + phosphate
- SucC, Succinyl-CoA synthetase, beta subunit (COG0045; EC 6.2.1.5): MARGE09_RS13045 (WP_236982546.1, 388 aa)
  succinate + ATP + CoA = succinyl-CoA + ADP + phosphate
- SdhA, Succinate dehydrogenase, flavoprotein subunit (COG1053; EC 1.3.5.1): MARGE09_RS13070 (WP_236982551.1, 590 aa)
  a quinone + succinate = fumarate + a quinol
- SdhB/FrdB, Succinate dehydrogenase, Fe-S protein subunit (COG0479; EC 1.3.5.1): MARGE09_RS13065 (WP_236982550.1, 234 aa)
  a quinone + succinate = fumarate + a quinol
- TtdA, Fumarate hydratase class I, N-terminal domain (COG1951; EC 4.2.1.2): MARGE09_RS17100 (WP_236984002.1, 506 aa)
  (S)-malate = fumarate + H2O
- FumA, Fumarate hydratase class I, C-terminal domain (COG1838; EC 4.2.1.2): MARGE09_RS17100 (WP_236984002.1, 506 aa)
  (S)-malate = fumarate + H2O
- Mdh, Malate dehydrogenase (COG0039; EC 1.1.1.37): MARGE09_RS16505 (WP_236983762.1, 327 aa)
  (S)-malate + NAD(+) = oxaloacetate + NADH + H(+)
Not found in this genome: AcnA (COG1048), Icd (COG0538), FumC (COG0114), AllD (COG2055)
